Pathway: Selenocompound metabolism - Fusarium vanettenii
KEGG pathway nhe00450
Organism: Fusarium vanettenii (Eukaryotes > Fungi > Ascomycetes > Sordariomycetes)
Genes are placed on KEGG's reference pathway by orthology. The organism may not use every step.
Class: Metabolism > Metabolism of other amino acids

Reactions:
- Selenate => Adenylyl selenate. ATP + Selenate <=> Diphosphate + Adenylyl selenate (R04929, EC 2.7.7.4). Catalysed by sulfate adenylyltransferase: NECHADRAFT_35700.
- Se-Methyl-L-selenocysteine => Methaneselenol. Se-Methyl-L-selenocysteine + H2O <=> Pyruvate + Ammonia + Methaneselenol (R09366, EC 4.4.1.1). Catalysed by cystathionine gamma-lyase: NECHADRAFT_103090.
- L-Selenocysteine => L-Selenocystathionine. O-Phosphorylhomoserine + L-Selenocysteine <=> L-Selenocystathionine + Orthophosphate (R04944, EC 2.5.1.48). Catalysed by cystathionine gamma-synthase: NECHADRAFT_74897, NECHADRAFT_78174, NECHADRAFT_37948.
- L-Selenocystathionine => Selenohomocysteine. L-Selenocystathionine + H2O <=> Selenohomocysteine + Ammonia + Pyruvate (R04941, EC 4.4.1.13). Catalysed by cysteine-S-conjugate beta-lyase: NECHADRAFT_85791.
- Selenohomocysteine => L-Selenomethionine. Selenohomocysteine + 5-Methyltetrahydropteroyltri-L-glutamate <=> L-Selenomethionine + Tetrahydropteroyltri-L-glutamate (R09365, EC 2.1.1.14). Catalysed by 5-methyltetrahydropteroyltriglutamate--homocysteine methyltransferase: NECHADRAFT_60819.
- L-Selenomethionine => Methaneselenol. L-Selenomethionine + H2O <=> Methaneselenol + Ammonia + 2-Oxobutanoate (R04770, EC 4.4.1.1). Catalysed by cystathionine gamma-lyase: NECHADRAFT_103090.
- L-Selenomethionine => Selenomethionyl-tRNA(Met). ATP + L-Selenomethionine + tRNA(Met) <=> AMP + Diphosphate + Selenomethionyl-tRNA(Met) (R04773, EC 6.1.1.10). Catalysed by methionyl-tRNA synthetase: NECHADRAFT_67357, NECHADRAFT_96414.
- L-Selenocysteine => L-Selenocystathionine. O-Succinyl-L-homoserine + L-Selenocysteine <=> L-Selenocystathionine + Succinate (R04946, EC 2.5.1.48). Catalysed by cystathionine gamma-synthase: NECHADRAFT_74897, NECHADRAFT_78174, NECHADRAFT_37948.
- Selenite => Hydrogen selenide. Hydrogen selenide + 3 NADP+ + 3 H2O <=> Selenite + 3 NADPH + 5 H+ (R03596, EC 1.8.1.9). Catalysed by thioredoxin reductase (NADPH): NECHADRAFT_57595.
- Methylselenic acid => Methaneselenol. 2 NADPH + 2 H+ + Methylselenic acid <=> 2 NADP+ + 2 H2O + Methaneselenol (R09372, EC 1.8.1.9). Catalysed by thioredoxin reductase (NADPH): NECHADRAFT_57595.
